A KEGG organism pathway
Organism: Tomitella fengzijianii (Prokaryotes > Bacteria > Actinomycetota > Tomitella)
The steps and any description are KEGG's general ones. This genome's genes are matched to them by orthology.

Reactions
* 2-Hydroxy-2,4-pentadienoate => 4-Hydroxy-2-oxopentanoate. 2-Hydroxy-2,4-pentadienoate + H2O <=> 4-Hydroxy-2-oxopentanoate (R02601, EC 4.2.1.80). Catalysed by 2-keto-4-pentenoate hydratase: FO059_00395.
* 4-Hydroxy-2-oxopentanoate => Pyruvate + Acetaldehyde. Acetaldehyde + Pyruvate <=> 4-Hydroxy-2-oxopentanoate (R00750, EC 4.1.3.39). Catalysed by 4-hydroxy 2-oxovalerate aldolase: dmpG (FO059_00405).
* Acetaldehyde => Acetyl-CoA. Acetaldehyde + CoA + NAD+ <=> Acetyl-CoA + NADH + H+ (R00228, EC 1.2.1.10). Catalysed by acetaldehyde dehydrogenase: FO059_00400.
* 2-Hydroxymuconate <=> gamma-Oxalocrotonate (R03966, EC 5.3.2.6). Catalysed by 4-oxalocrotonate tautomerase: FO059_11490.
* gamma-Oxalocrotonate => 2-Hydroxy-2,4-pentadienoate. gamma-Oxalocrotonate <=> 2-Hydroxy-2,4-pentadienoate + CO2 (R02602, EC 4.1.1.77). Catalysed by 2-oxo-3-hexenedioate decarboxylase: FO059_00305.

This pathway is Dioxin degradation - Tomitella fengzijianii.
KEGG pathway toy00621
Class: Metabolism > Xenobiotics biodegradation and metabolism
